Thiamine biosynthesis in Paracholeplasma brassicae O502

Genome GCF_000967915.1 (Mycoplasmota); 2 of 11 orthologous groups present.

- ThiI, Adenylyl- and sulfurtransferase ThiI (COG0301; EC 2.8.1.4): BN853_RS07000 (WP_030005247.1, 415 aa)
  [ThiI sulfur-carrier protein]-S-sulfanyl-L-cysteine + a uridine in tRNA + 2 reduced [2Fe-2S]-[ferredoxin] + ATP + H(+) = [ThiI sulfur-carrier protein]-L-cysteine + a 4-thiouridine in tRNA + 2 oxidized [2Fe-2S]-[ferredoxin] + AMP + diphosphate
- ThiN, Thiamine pyrophosphokinase (COG1564; EC 2.7.6.2): BN853_RS02635 (WP_030004396.1, 199 aa)
  thiamine + ATP = thiamine diphosphate + AMP + H(+)
Not found in this genome: ThiC (COG0422), ThiD (COG0351), ThiS (COG2104), ThiE (COG0352), ThiG (COG2022), ThiH (COG1060), ThiL (COG0611), ThiM (COG2145), ThiR (COG1992)
